Methylglyoxal degradation in Boseongicola aestuarii

Class: Secondary metabolite metabolism. Proteins placed by automatic annotation (unreviewed entries).

Sub-pathway: (R)-lactate from methylglyoxal
Step 2 of 2: hydroxyacylglutathione hydrolase (EC 3.1.2.6). Genes: gloB_1 (BOA8489_01045, A0A238IX15)
  an S-(2-hydroxyacyl)glutathione + H2O = a 2-hydroxy carboxylate + glutathione + H(+) [RHEA:21864]
